Organism: Marmota monax. Proteins placed by automatic annotation (unreviewed entries).

Member: [heparan sulfate]-glucosamine N-sulfotransferase (EC 2.8.2.8). Genes: MONAX_5E045152 (A0A5E4B112)
  alpha-D-glucosaminyl-[heparan sulfate](n) + 3'-phosphoadenylyl sulfate = N-sulfo-alpha-D-glucosaminyl-[heparan sulfate](n) + adenosine 3',5'-bisphosphate + 2 H(+) [RHEA:21980]
Member: protein xylosyltransferase (EC 2.4.2.26). Genes: MONAX_5E031490 (A0A5E4A4N5)
  L-seryl-[protein] + UDP-alpha-D-xylose = 3-O-(beta-D-xylosyl)-L-seryl-[protein] + UDP + H(+) [RHEA:50192]
Other members. Genes: MONAX_5E018289 (A0A5E4ALJ4)

Pathway: heparan sulfate biosynthesis (glycan metabolism) in Marmota monax.
